Tetrahydrofolate interconversion in Andreesenella acetica

Class: One-carbon metabolism. Proteins placed by automatic annotation (unreviewed entries).

Member: glycine hydroxymethyltransferase (EC 2.1.2.1). Genes: glyA1 (CACET_c17460, A0A0D8ICQ1)
  (6R)-5,10-methylene-5,6,7,8-tetrahydrofolate + glycine + H2O = (6S)-5,6,7,8-tetrahydrofolate + L-serine [RHEA:15481]
Member: methylenetetrahydrofolate reductase (NADH) (EC 1.5.1.54); methylenetetrahydrofolate reductase [NAD(P)H] (EC 1.5.1.20). Genes: metF2 (CACET_c38460, A0A0D8I7R7), metF1 (CACET_c10260, A0A0D8ID75)
  (6S)-5-methyl-5,6,7,8-tetrahydrofolate + NAD(+) = (6R)-5,10-methylene-5,6,7,8-tetrahydrofolate + NADH + H(+) [RHEA:19821]
Member: formate--tetrahydrofolate ligase (EC 6.3.4.3). Genes: Q9AHR8, fhs (CACET_c10220, A0A0D8IDT8)
  (6S)-5,6,7,8-tetrahydrofolate + formate + ATP = (6R)-10-formyltetrahydrofolate + ADP + phosphate [RHEA:20221]
Member: methylenetetrahydrofolate dehydrogenase (NADP(+)) (EC 1.5.1.5); methenyltetrahydrofolate cyclohydrolase (EC 3.5.4.9). Genes: folD (CACET_c10240, A0A0D8IE44)
  (6R)-5,10-methylene-5,6,7,8-tetrahydrofolate + NADP(+) = (6R)-5,10-methenyltetrahydrofolate + NADPH [RHEA:22812]
  (6R)-5,10-methenyltetrahydrofolate + H2O = (6R)-10-formyltetrahydrofolate + H(+) [RHEA:23700]
